Organism: Sulfitobacter brevis. Proteins placed by automatic annotation (unreviewed entries).

Sub-pathway: CoA from (R)-pantothenate
Step 1 of 5: pantothenate kinase (EC 2.7.1.33). Genes: coaX (SAMN04488523_10985, A0A1I2CD13)
  (R)-pantothenate + ATP = (R)-4'-phosphopantothenate + ADP + H(+) [RHEA:16373]
Step 3 of 5: phosphopantothenoylcysteine decarboxylase (EC 4.1.1.36); phosphopantothenate--cysteine ligase (CTP) (EC 6.3.2.5). Genes: coaBC (SAMN04488523_104328, A0A1I1XIM0)
  N-[(R)-4-phosphopantothenoyl]-L-cysteine + H(+) = (R)-4'-phosphopantetheine + CO2 [RHEA:16793]
  (R)-4'-phosphopantothenate + L-cysteine + CTP = N-[(R)-4-phosphopantothenoyl]-L-cysteine + CMP + diphosphate + H(+) [RHEA:19397]
Step 4 of 5: pantetheine-phosphate adenylyltransferase (EC 2.7.7.3). Genes: coaD (SAMN04488523_106223, A0A1I1ZTU2)
  (R)-4'-phosphopantetheine + ATP + H(+) = 3'-dephospho-CoA + diphosphate [RHEA:19801]
Step 5 of 5: dephospho-CoA kinase (EC 2.7.1.24). Genes: coaE (SAMN04488523_105185, A0A1I1YAE3)
  3'-dephospho-CoA + ATP = ADP + CoA + H(+) [RHEA:18245]

Pathway: coenzyme A biosynthesis (cofactor biosynthesis) in Sulfitobacter brevis.
